LPS core biosynthesis in Aeromonas simiae

Class: Bacterial outer membrane biogenesis. Proteins placed by automatic annotation (unreviewed entries).

Member: lipid IVA 3-deoxy-D-manno-octulosonic acid transferase (EC 2.4.99.12). Genes: FE240_17480 (A0A5J6X287)
  lipid IVA (E. coli) + CMP-3-deoxy-beta-D-manno-octulosonate = alpha-Kdo-(2->6)-lipid IVA (E. coli) + CMP + H(+) [RHEA:28066]
Member: 3-deoxy-D-manno-octulosonic acid kinase (EC 2.7.1.166). Genes: kdkA (FE240_00240, A0A5J6WU89)
  an alpha-Kdo-(2->6)-lipid IVA + ATP = a 4-O-phospho-alpha-Kdo-(2->6)-lipid IVA + ADP + H(+) [RHEA:74271]
